Oxidative phosphorylation - Sphingosinicella microcystinivorans
KEGG pathway smic00190
Organism: Sphingosinicella microcystinivorans (Prokaryotes > Bacteria > Alphaproteobacteria > Sphingosinicella)
Projected from a reference pathway through KEGG orthologs, so not all of it need apply to this organism.
Class: Metabolism > Energy metabolism

Reactions:
* Succinate + Quinone => Fumarate + Hydroquinone. Quinone + Succinate <=> Hydroquinone + Fumarate (R02164, EC 1.3.5.1). Catalysed by succinate dehydrogenase flavoprotein subunit: SmB9_34130; succinate dehydrogenase iron-sulfur subunit: sdhB (SmB9_21930); succinate dehydrogenase cytochrome b subunit: sdhC (SmB9_34150); succinate dehydrogenase membrane anchor subunit: SmB9_34140.
* Ubiquinone + NADH + H+ => Ubiquinol + NAD+. Ubiquinone + NADH + H+ + 4 H+ <=> Ubiquinol + NAD+ + 4 H+ (R11945, EC 7.1.1.2). Catalysed by NADH-quinone oxidoreductase subunit A: nuoA (SmB9_25360); NADH-quinone oxidoreductase subunit B: nuoB2 (SmB9_25370); NADH-quinone oxidoreductase subunit C: nuoC1 (SmB9_25380); NADH-quinone oxidoreductase subunit D: nuoD (SmB9_25390); NADH-quinone oxidoreductase subunit E: SmB9_25400; NADH-quinone oxidoreductase subunit F: SmB9_25410; NADH-quinone oxidoreductase subunit G: SmB9_25430; NADH-quinone oxidoreductase subunit H: nuoH (SmB9_25440); NADH-quinone oxidoreductase subunit I: nuoI (SmB9_25460); NADH-quinone oxidoreductase subunit J: SmB9_25470; NADH-quinone oxidoreductase subunit K: nuoK (SmB9_25480); NADH-quinone oxidoreductase subunit L: nuoL (SmB9_25490); NADH-quinone oxidoreductase subunit M: SmB9_25500; NADH-quinone oxidoreductase subunit N: nuoN (SmB9_25510).

Other genes on the map:
* SmB9_04560: ubiquinol-cytochrome c reductase iron-sulfur subunit [K00411; EC 7.1.1.8]
* SmB9_04550: cytochrome b [K00412]
* SmB9_04540: cytochrome c [K00413]
* ctaB (SmB9_11440): protoheme IX farnesyltransferase [K02257; EC 2.5.1.141]
* coxC (SmB9_11460): cytochrome c oxidase subunit III [K02276; EC 7.1.1.9]
* coxA (SmB9_11430): cytochrome c oxidase subunit 1 [K02274; EC 7.1.1.9]
* SmB9_11420: hypothetical protein [K02275; EC 7.1.1.9]
* SmB9_11450: hypothetical protein [K02258]
* ctaA (SmB9_28880): Heme A synthase [K02259; EC 1.17.99.9]
* SmB9_03450: cytochrome c oxidase, cbb3-type subunit I [K00404; EC 7.1.1.9]
* SmB9_03460: cytochrome c oxidase, cbb3-type subunit II [K00405]
* SmB9_03470: hypothetical protein [K00407]
* ccoP (SmB9_03480): Cbb3-type cytochrome c oxidase subunit CcoP [K00406]
* SmB9_02060: cytochrome ubiquinol oxidase subunit I [K00425; EC 7.1.1.7]
* SmB9_02070: ubiquinol oxidase subunit II, cyanide insensitive [K00426; EC 7.1.1.7]
* SmB9_02160: hypothetical protein [K08738]
* SmB9_26220: cytochrome c [K08738]
* cycM (SmB9_22230): cytochrome c homolog [K08738]
* atpA (SmB9_15200): ATP synthase subunit alpha [K02111; EC 7.1.2.2, 7.2.2.1]
* atpD (SmB9_15180): ATP synthase subunit beta [K02112; EC 7.1.2.2, 7.2.2.1]
* atpG (SmB9_15190): ATP synthase gamma chain [K02115]
* atpH (SmB9_15210): ATP synthase subunit delta [K02113]
* atpC (SmB9_15170): ATP synthase epsilon chain [K02114]
* atpB (SmB9_23100): ATP synthase subunit a [K02108]
* atpF2 (SmB9_23120): ATP synthase subunit b 2 [K02109]
* SmB9_23130: hypothetical protein [K02109]
* SmB9_23110: F0F1 ATP synthase subunit C [K02110]
* ppa (SmB9_11280): inorganic pyrophosphatase [K01507; EC 3.6.1.1]
* ppk (SmB9_30840): polyphosphate kinase [K00937; EC 2.7.4.1]

Modules complete in this genome:
* Cytochrome c oxidase, cbb3-type (M00156)
* NADH:quinone oxidoreductase, prokaryotes (M00144)
* Succinate dehydrogenase, prokaryotes (M00149)
* Cytochrome bc1 complex respiratory unit (M00151)
* Cytochrome c oxidase, prokaryotes (M00155)
* F-type ATPase, prokaryotes and chloroplasts (M00157)
